RNA biosynthesis > RNA polymerase II-dependent transcription > transcription initiation > TFIIh basal transcription factor complex > CAK kinase module > regulatory component CYCH
Glycine max, MapMan bin assignment (MapMan store resource 533)

Identifier: 15.3.3.5.2.3
Parent bin: RNA biosynthesis > RNA polymerase II-dependent transcription > transcription initiation > TFIIh basal transcription factor complex > CAK kinase module

Genes assigned to this bin (3):
- LOC100800023 (cyclin-H1-1)
- glyma.20g234800
- LOC547736 (cyclin-H1-1)
